7-cyano-7-deazaguanine biosynthesis in Mesorhizobium muleiense

Class: Purine metabolism. Proteins placed by automatic annotation (unreviewed entries).

Member: 6-carboxytetrahydropterin synthase (EC 4.1.2.50). Genes: SAMN05428953_12531 (A0A1G9GN31)
  7,8-dihydroneopterin 3'-triphosphate + H2O = 6-carboxy-5,6,7,8-tetrahydropterin + triphosphate + acetaldehyde + 2 H(+) [RHEA:27966]
Member: 7-carboxy-7-deazaguanine synthase (EC 4.3.99.3). Genes: queE (SAMN05428953_12530, A0A1G9GP39)
  6-carboxy-5,6,7,8-tetrahydropterin + H(+) = 7-carboxy-7-carbaguanine + NH4(+) [RHEA:27974]
Member: 7-cyano-7-deazaguanine synthase (EC 6.3.4.20). Genes: queC (SAMN05428953_12532, A0A1G9GN56)
  7-carboxy-7-carbaguanine + NH4(+) + 2 ATP = 7-cyano-7-carbaguanine + 2 AMP + 2 diphosphate + 2 H(+) [RHEA:27982]
